Monobactam biosynthesis - Amycolatopsis coloradensis
KEGG pathway acor00261
Organism: Amycolatopsis coloradensis (Prokaryotes > Bacteria > Actinomycetota > Amycolatopsis)
Genes are placed on KEGG's reference pathway by orthology. The organism may not use every step.
Only part of this genome's gene assignments is listed here.
Class: Metabolism > Biosynthesis of other secondary metabolites

Monobactams are beta-lactam antibiotics containing a monocyclic beta-lactam nucleus, which is structurally different from penicillin and cephalosporin core structures with another fused ring. This diagram shows biosynthesis of nocardicin A, a naturally occurring monobactam, via the pentapeptide formed by condensation of L-4-hydroxyphenylglycine (L-pHPG), L-arginine and L-serine. Other naturally occurring monobactams are also shown but the biosynthetic pathway is not yet fully characterized. Sulfazecin and other 3-aminomonobactamic acid derivatives are derived from serine or threonine, and tabtoxinine-beta-lactam is a phytotoxin. Aztreonam, a synthetic monobactam originally isolated as SQ 26,180 from Chromobacterium violaceum, is the first clinically used monobactam.

Reactions:
* Sulfate => Adenylyl sulfate. ATP + Sulfate <=> Diphosphate + Adenylyl sulfate (R00529, EC 2.7.7.4). Catalysed by bifunctional enzyme CysN/CysC: cysC (LCL61_31200); sulfate adenylyltransferase subunit 1: LCL61_03415; sulfate adenylyltransferase subunit 2: cysD (LCL61_03410), cysD (LCL61_31195).
* Pyruvate + L-Aspartate 4-semialdehyde => (2S,4S)-4-Hydroxy-2,3,4,5-tetrahydrodipicolinate. L-Aspartate 4-semialdehyde + Pyruvate <=> (2S,4S)-4-Hydroxy-2,3,4,5-tetrahydrodipicolinate + H2O (R10147, EC 4.3.3.7). Catalysed by 4-hydroxy-tetrahydrodipicolinate synthase: dapA (LCL61_36585).
* (2S,4S)-4-Hydroxy-2,3,4,5-tetrahydrodipicolinate => 2,3,4,5-Tetrahydrodipicolinate. 2,3,4,5-Tetrahydrodipicolinate + NAD+ + H2O <=> (2S,4S)-4-Hydroxy-2,3,4,5-tetrahydrodipicolinate + NADH + H+ (R04198, EC 1.17.1.8). Catalysed by 4-hydroxy-tetrahydrodipicolinate reductase: dapB (LCL61_36645).
* (2S,4S)-4-Hydroxy-2,3,4,5-tetrahydrodipicolinate => 2,3,4,5-Tetrahydrodipicolinate. 2,3,4,5-Tetrahydrodipicolinate + NADP+ + H2O <=> (2S,4S)-4-Hydroxy-2,3,4,5-tetrahydrodipicolinate + NADPH + H+ (R04199, EC 1.17.1.8). Catalysed by 4-hydroxy-tetrahydrodipicolinate reductase: dapB.
* 3-(4-Hydroxyphenyl)pyruvate => (S)-4-Hydroxymandelate. 3-(4-Hydroxyphenyl)pyruvate + Oxygen <=> (S)-4-Hydroxymandelate + CO2 (R06632, EC 1.13.11.46). Catalysed by 4-hydroxymandelate synthase: hppD (LCL61_00260).
